A KEGG organism pathway
Organism: Oligella urethralis (Prokaryotes > Bacteria > Betaproteobacteria > Oligella)
The steps and any description are KEGG's general ones. This genome's genes are matched to them by orthology.

Reaction sequence 1:
Step 1: Pyruvate + Thiamin diphosphate => 2-(alpha-Hydroxyethyl)thiamine diphosphate. Pyruvate + Thiamin diphosphate <=> 2-(alpha-Hydroxyethyl)thiamine diphosphate + CO2 (R00014, EC 1.2.4.1). Catalysed by pyruvate dehydrogenase E1 component: aceE (CEQ07_06010).
Step 2: 2-(alpha-Hydroxyethyl)thiamine diphosphate + Enzyme N6-(lipoyl)lysine <=> [Dihydrolipoyllysine-residue acetyltransferase] S-acetyldihydrolipoyllysine + Thiamin diphosphate (R03270, EC 1.2.4.1). Catalysed by pyruvate dehydrogenase E1 component: aceE.
Step 3: [Dihydrolipoyllysine-residue acetyltransferase] S-acetyldihydrolipoyllysine <=> Acetyl-CoA + Enzyme N6-(dihydrolipoyl)lysine. Acetyl-CoA + Enzyme N6-(dihydrolipoyl)lysine <=> CoA + [Dihydrolipoyllysine-residue acetyltransferase] S-acetyldihydrolipoyllysine (R02569, EC 2.3.1.12). Catalysed by pyruvate dehydrogenase E2 component (dihydrolipoyllysine-residue acetyltransferase): aceF (CEQ07_06005).
- Alternative to steps 1-3: Pyruvate => Acetyl-CoA. Pyruvate + CoA + NAD+ <=> Acetyl-CoA + CO2 + NADH + H+ (R00209, EC 1.2.1.104). Catalysed by pyruvate dehydrogenase E1 component: aceE; dihydrolipoyl dehydrogenase: lpdA (CEQ07_02765), lpdA (CEQ07_06000); pyruvate dehydrogenase E2 component (dihydrolipoyllysine-residue acetyltransferase): aceF.
Step 4: Enzyme N6-(dihydrolipoyl)lysine <=> Enzyme N6-(lipoyl)lysine. Enzyme N6-(dihydrolipoyl)lysine + NAD+ <=> Enzyme N6-(lipoyl)lysine + NADH + H+ (R07618, EC 1.8.1.4). Catalysed by dihydrolipoyl dehydrogenase: lpdA.

Reaction sequence 2:
Step 1: Phosphoenolpyruvate + CO2 => Oxaloacetate. Orthophosphate + Oxaloacetate <=> H2O + Phosphoenolpyruvate + CO2 (R00345, EC 4.1.1.31). Catalysed by phosphoenolpyruvate carboxylase: CEQ07_00930.
Step 2: Oxaloacetate <=> (S)-Malate. (S)-Malate + NAD+ <=> Oxaloacetate + NADH + H+ (R00342, EC 1.1.1.37). Catalysed by malate dehydrogenase: CEQ07_04430.

Further reactions:
- (S)-Malate <=> Pyruvate + CO2. (S)-Malate + NADP+ <=> Pyruvate + CO2 + NADPH + H+ (R00216, EC 1.1.1.40). Catalysed by malate dehydrogenase (oxaloacetate-decarboxylating)(NADP+): CEQ07_02650, CEQ07_02750.
- Acetyl phosphate <=> Acetate. ATP + Acetate <=> ADP + Acetyl phosphate (R00315, EC 2.7.2.1). Catalysed by acetate kinase: CEQ07_11570.
- Pyruvate <=> Phosphoenolpyruvate. ATP + Pyruvate + H2O <=> AMP + Phosphoenolpyruvate + Orthophosphate (R00199, EC 2.7.9.2). Catalysed by pyruvate, water dikinase: CEQ07_05865.
- Acetate <=> Acetyl adenylate. ATP + Acetate <=> Diphosphate + Acetyl adenylate (R00316, EC 6.2.1.1). Catalysed by acetyl-CoA synthetase: CEQ07_07060.
- Acetyl adenylate <=> Acetyl-CoA. Acetyl adenylate + CoA <=> AMP + Acetyl-CoA (R00236, EC 6.2.1.1). Catalysed by acetyl-CoA synthetase: CEQ07_07060.
- Acetyl-CoA => Acetoacetyl-CoA. 2 Acetyl-CoA <=> CoA + Acetoacetyl-CoA (R00238, EC 2.3.1.9). Catalysed by acetyl-CoA C-acetyltransferase: CEQ07_10520, CEQ07_11295, CEQ07_11590.
- Acetyl-CoA => (S)-Malate. (S)-Malate + CoA <=> Acetyl-CoA + H2O + Glyoxylate (R00472, EC 2.3.3.9). Catalysed by malate synthase: CEQ07_07360.
- Acetate <=> Acetyl-CoA. Succinyl-CoA + Acetate <=> Acetyl-CoA + Succinate (R10343, EC 2.8.3.18). Catalysed by succinyl-CoA:acetate CoA-transferase: CEQ07_09010.
- Acetyl-CoA => Malonyl-CoA. ATP + Acetyl-CoA + HCO3- <=> ADP + Orthophosphate + Malonyl-CoA (R00742, EC 6.4.1.2). Catalysed by acetyl-CoA carboxylase, biotin carboxylase subunit: accC (CEQ07_01045); acetyl-CoA carboxylase carboxyl transferase subunit alpha: CEQ07_07735; acetyl-CoA carboxylase carboxyl transferase subunit beta: CEQ07_08035; acetyl-CoA carboxylase biotin carboxyl carrier protein: CEQ07_01040.
- Acetyl-CoA => alpha-Isopropylmalate. alpha-Isopropylmalate + CoA <=> Acetyl-CoA + 3-Methyl-2-oxobutanoic acid + H2O (R01213, EC 2.3.3.13). Catalysed by 2-isopropylmalate synthase: leuA (CEQ07_11645).
- (S)-Malate <=> Fumarate. (S)-Malate <=> Fumarate + H2O (R01082, EC 4.2.1.2). Catalysed by fumarate hydratase, class I: CEQ07_03090; fumarate hydratase, class II: fumC (CEQ07_02680).
- (S)-Lactate => Pyruvate. (S)-Lactate + 2 Ferricytochrome c <=> Pyruvate + 2 Ferrocytochrome c + 2 H+ (R00196, EC 1.1.2.3). Catalysed by L-lactate dehydrogenase (cytochrome): CEQ07_06155, CEQ07_11765.
- Acetaldehyde <=> Acetate. Acetaldehyde + NAD+ + H2O <=> Acetate + NADH + H+ (R00710, EC 1.2.1.3). Catalysed by alcohol / (R,R)-butanediol / aldehyde dehydrogenase: CEQ07_06930.
- Acetaldehyde <=> Acetate. Acetaldehyde + NADP+ + H2O <=> Acetate + NADPH + H+ (R00711, EC 1.2.1.-). Catalysed by aldehyde dehydrogenase: CEQ07_01075.
- Ethanol <=> Acetaldehyde. Ethanol + NAD+ <=> Acetaldehyde + NADH + H+ (R00754, EC 1.1.1.1). Catalysed by S-(hydroxymethyl)glutathione dehydrogenase / alcohol dehydrogenase: CEQ07_08630; alcohol dehydrogenase: CEQ07_11495; alcohol / (R,R)-butanediol / aldehyde dehydrogenase: CEQ07_06930.
- (R)-S-Lactoylglutathione => (R)-Lactate. (R)-S-Lactoylglutathione + H2O <=> Glutathione + (R)-Lactate (R01736, EC 3.1.2.6). Catalysed by hydroxyacylglutathione hydrolase: gloB (CEQ07_02445).
- (R)-S-Lactoylglutathione <=> Methylglyoxal. (R)-S-Lactoylglutathione <=> Glutathione + Methylglyoxal (R02530, EC 4.4.1.5). Catalysed by lactoylglutathione lyase: gloA (CEQ07_03060), CEQ07_08205.

Compounds on the reference map, across all species:
Pyruvate; Acetyl-CoA; Acetate; Oxaloacetate; Succinate; Formate; Thiamin diphosphate; Phosphoenolpyruvate; Malonyl-CoA; Acetaldehyde; Fumarate; (S)-Malate; (S)-Lactate; Acetyl phosphate; (R)-Lactate; Acetoacetyl-CoA; (S)-Lactaldehyde; Ethanol; Methylglyoxal; (R)-Lactaldehyde; (R)-2-Hydroxybutane-1,2,4-tricarboxylate; (R)-2-Ethylmalate; alpha-Isopropylmalate; Acetylenedicarboxylate; (R)-S-Lactoylglutathione; 2-Hydroxyethylenedicarboxylate; 2-(alpha-Hydroxyethyl)thiamine diphosphate; Acetyl adenylate; 2-Propylmalate; Enzyme N6-(lipoyl)lysine; Enzyme N6-(dihydrolipoyl)lysine; [Dihydrolipoyllysine-residue acetyltransferase] S-acetyldihydrolipoyllysine

This pathway is Pyruvate metabolism - Oligella urethralis.
KEGG pathway our00620
Class: Metabolism > Carbohydrate metabolism

Modules complete in this genome:
- CAM (Crassulacean acid metabolism), dark (M00168)
- Pyruvate oxidation, pyruvate => acetyl-CoA (M00307)

Related pathways:
- Glycolysis / Gluconeogenesis; Citrate cycle (TCA cycle); Fatty acid biosynthesis; Alanine, aspartate and glutamate metabolism; Glycine, serine and threonine metabolism; Valine, leucine and isoleucine biosynthesis; Lysine biosynthesis; Glyoxylate and dicarboxylate metabolism; Propanoate metabolism; Butanoate metabolism; Nicotinate and nicotinamide metabolism
